DUMP biosynthesis in Enterocloster bolteae 90A9

Class: Pyrimidine metabolism. Proteins placed by automatic annotation (unreviewed entries).

Sub-pathway: dUMP from dCTP
Step 1 of 1: dCTP deaminase (dUMP-forming) (EC 3.5.4.30). Genes: dcd (HMPREF1085_02993, R0BX30)
  dCTP + 2 H2O = dUMP + NH4(+) + diphosphate [RHEA:19205]
